Organism: Polymorphospora rubra. Proteins placed by automatic annotation (unreviewed entries).

Member: tRNA (guanine(46)-N(7))-methyltransferase (EC 2.1.1.33). Genes: trmB (Prubr_47310, A0A810N452)
  guanosine(46) in tRNA + S-adenosyl-L-methionine = N(7)-methylguanosine(46) in tRNA + S-adenosyl-L-homocysteine [RHEA:42708]

Pathway: N(7)-methylguanine-tRNA biosynthesis (trna modification) in Polymorphospora rubra.
